UBXN6: predicted functional interactions
Reactome functional interaction network. Organism: Homo sapiens.

- UBXN6 has a predicted functional interaction (classifier score) with CANX (0.91), FAF2 (0.95), NPLOC4 (0.92), NSFL1C (0.89), UBXN4 (0.92), VCP (0.91).